A KEGG organism pathway
Organism: Bradyrhizobium barranii subsp. barranii (Prokaryotes > Bacteria > Alphaproteobacteria > Bradyrhizobium)
The steps and any description are KEGG's general ones. This genome's genes are matched to them by orthology.

## Reactions
* Malonyl-CoA + Acyl-carrier protein => Malonyl-[acyl-carrier protein]. Malonyl-CoA + Acyl-carrier protein <=> CoA + Malonyl-[acyl-carrier protein] (R01626, EC 2.3.1.39). Catalysed by [acyl-carrier-protein] S-malonyltransferase: J4G43_019770, fabD (J4G43_023200), J4G43_037665.
* Apo-[acyl-carrier protein] => Acyl-carrier protein. CoA + Apo-[acyl-carrier protein] <=> Adenosine 3',5'-bisphosphate + Acyl-carrier protein (R01625, EC 2.7.8.7). Catalysed by holo-[acyl-carrier protein] synthase: acpS (J4G43_030630).

## Other genes on the map
* J4G43_023210: acyl carrier protein [K02078]

The pathway described above: Mycolic acid biosynthesis - Bradyrhizobium barranii subsp. barranii
KEGG pathway bban00074
Class: Metabolism > Lipid metabolism
